Isopentenyl diphosphate biosynthesis via DXP pathway in Kosakonia oryziphila

Class: Isoprenoid biosynthesis. Proteins placed by automatic annotation (unreviewed entries).

Sub-pathway: isopentenyl diphosphate from 1-deoxy-D-xylulose 5-phosphate
Step 1 of 6: 1-deoxy-D-xylulose-5-phosphate reductoisomerase (EC 1.1.1.267). Genes: dxr (GA0061070_1001239, A0A1C3ZBK9)
  2-C-methyl-D-erythritol 4-phosphate + NADP(+) = 1-deoxy-D-xylulose 5-phosphate + NADPH + H(+) [RHEA:13717]
Step 2 of 6: 2-C-methyl-D-erythritol 4-phosphate cytidylyltransferase (EC 2.7.7.60). Genes: ispD (GA0061070_1004138, A0A1C4AIH8)
  2-C-methyl-D-erythritol 4-phosphate + CTP + H(+) = 4-CDP-2-C-methyl-D-erythritol + diphosphate [RHEA:13429]
Step 3 of 6: 4-(cytidine 5'-diphospho)-2-C-methyl-D-erythritol kinase (EC 2.7.1.148). Genes: ispE (GA0061070_105427, A0A1C4G7H4)
  4-CDP-2-C-methyl-D-erythritol + ATP = 4-CDP-2-C-methyl-D-erythritol 2-phosphate + ADP + H(+) [RHEA:18437]
Step 4 of 6: 2-C-methyl-D-erythritol 2,4-cyclodiphosphate synthase (EC 4.6.1.12). Genes: ispF (GA0061070_1004139, A0A1C4AIF3)
  4-CDP-2-C-methyl-D-erythritol 2-phosphate = 2-C-methyl-D-erythritol 2,4-cyclic diphosphate + CMP [RHEA:23864]
Step 5 of 6: (E)-4-hydroxy-3-methylbut-2-enyl-diphosphate synthase (flavodoxin) (EC 1.17.7.3). Genes: ispG (GA0061070_104512, A0A1C4FWV4)
  (2E)-4-hydroxy-3-methylbut-2-enyl diphosphate + oxidized [flavodoxin] + H2O + 2 H(+) = 2-C-methyl-D-erythritol 2,4-cyclic diphosphate + reduced [flavodoxin] [RHEA:43604]
Step 6 of 6: 4-hydroxy-3-methylbut-2-enyl diphosphate reductase (EC 1.17.7.4). Genes: ispH (GA0061070_1001114, A0A1C3Z0U8)
  isopentenyl diphosphate + 2 oxidized [2Fe-2S]-[ferredoxin] + H2O = (2E)-4-hydroxy-3-methylbut-2-enyl diphosphate + 2 reduced [2Fe-2S]-[ferredoxin] + 2 H(+) [RHEA:24488]
  dimethylallyl diphosphate + 2 oxidized [2Fe-2S]-[ferredoxin] + H2O = (2E)-4-hydroxy-3-methylbut-2-enyl diphosphate + 2 reduced [2Fe-2S]-[ferredoxin] + 2 H(+) [RHEA:24825]
